MapMan bin: Cellular respiration > pyruvate oxidation > mitochondrial pyruvate dehydrogenase complex > component E2
Species: Physcomitrium patens
Database: MapMan bin assignment (PLAZA 5.0)
Identifier: 2.2.1.2
Parent bin: Cellular respiration > pyruvate oxidation > mitochondrial pyruvate dehydrogenase complex

Genes assigned to this bin (2):
- LOC112286355 (dihydrolipoyllysine-residue acetyltransferase component 2 of pyruvate dehydrogenase complex, mitochondrial)
- LOC112292606 (dihydrolipoyllysine-residue acetyltransferase component 1 of pyruvate dehydrogenase complex, mitochondrial)
